Pathway: Efferocytosis - Phlebotomus papatasi
KEGG pathway ppap04148
Organism: Phlebotomus papatasi (Eukaryotes > Animals > Insects > Diptera)
Genes are placed on KEGG's reference pathway by orthology. The organism may not use every step.
Only part of this genome's gene assignments is listed here.
Class: Cellular Processes > Transport and catabolism

Interactions and regulation (reference wiring, genes placed by orthology):
- Key: -> activation, -| inhibition, => induced expression, =| repressed expression, --- binding, -+- dissociation, ..> indirect effect, -/- lost interaction, ... state change.
- 129802255 [ANO4] ... Phosphatidylserine
- 129808196 [XKR4_6_7] ... Phosphatidylserine
- ATP8A --- CDC50
- ATP8A ... Phosphatidylserine
- 129799451 [CALR] --- LRP1
- LRP1 --- ced-6
- ced-6 -> Rac1/129806877 [RAC1]
- drpr --- ced-6
- hop phosphorylates rl
- Dsor1 phosphorylates rl
- rl => SERCA (indirect effect)
- SERCA -| CaMKII (indirect effect)
- CaMKII phosphorylates 129802719 [P38]
- 129802719 [P38] phosphorylates MAPk-Ak2
- Crk -> mbc (binding/association)
- mbc -> Rac1/129806877 [RAC1]
- Ced-12 --- mbc
- Rab5 --- Vps8 group (Vps8, Vps11, dor, car)
- Mkp3 -| rl
- NAD+ -> Sirt1
- Sirt1 -> exd
- Vps11 group (Vps11, dor, car, Vps39, lt) --- Rab7

Genes:
- RFeSP (129805981): ubiquinol-cytochrome c reductase iron-sulfur subunit [K00411; EC 7.1.1.8]
- 129805223: lipase 3-like [K01052; EC 3.1.1.13]
- 129809898: lipase 3-like [K01052; EC 3.1.1.13]
- arg (129803449): arginase [K01476; EC 3.5.3.1]
- Dsor1 (129799101): dual specificity mitogen-activated protein kinase kinase dSOR1 [K04368; EC 2.7.12.2]
- rl (129807881): mitogen-activated protein kinase ERK-A [K04371; EC 2.7.11.24]
- Rac1 (129801724): ras-related protein Rac1 [K04392]
- 129806877: ras-like GTP-binding protein RhoL [K04392]
- 129802242: caspase-1-like [K04397; EC 3.4.22.60]
- Crk (129808778): C-crk adapter molecule crk [K04438]
- 129802719: mitogen-activated protein kinase p38b-like [K04441; EC 2.7.11.24]
- MAPk-Ak2 (129808748): MAP kinase-activated protein kinase 2 [K04443; EC 2.7.11.1]
- hop (129808321): tyrosine-protein kinase hopscotch [K04447; EC 2.7.10.2]
- Mkp3 (129803522): dual specificity protein phosphatase [K04459; EC 3.1.3.16, 3.1.3.48]
- CaMKII (129808797): calcium\/calmodulin-dependent protein kinase type II alpha chain isoform X1 [K04515; EC 2.7.11.17]
- LRP1 (129802838): low-density lipoprotein receptor-related protein 1 (alpha-2-macroglobulin receptor) [K04550]
- Sk2 (129804323): sphingosine kinase [K04718; EC 2.7.1.91]
- Fak (129802763): focal adhesion kinase 1 [K05725; EC 2.7.10.2]
- SERCA (129807277): P-type Ca2+ transporter type 2A [K05853; EC 7.2.2.10]
- CrebB (129807822): cyclic AMP-responsive element-binding protein 1 [K05870]
- Tace (129798020): disintegrin and metalloproteinase domain-containing protein 17 [K06059; EC 3.4.24.86]
- 129807005: lysophospholipase III [K06129; EC 3.1.1.5]
- csw (129809661): tyrosine-protein phosphatase non-receptor type 11 [K07293; EC 3.1.3.48]
- Rab14 (129806970): Ras-related protein Rab-14 [K07881]
- Rab5 (129805724): Ras-related protein Rab-5B [K07888]
- Rab7 (129799356): Ras-related protein Rab-7A [K07897; EC 3.6.5.2]
- 129799451: calreticulin [K08057]
- sima (129800049): hypoxia-inducible factor 1 alpha [K08268]
- whd (129799012): carnitine O-palmitoyltransferase 1, liver isoform [K08765; EC 2.3.1.21]
- tgo (129801686): aryl hydrocarbon receptor nuclear translocator [K09097]
- exd (129809568): pre-B-cell leukemia transcription factor 1 [K09355]
- Sirt1 (129808765): NAD-dependent protein deacetylase sirtuin 1 [K11411; EC 2.3.1.286]
- Ced-12 (129806539): engulfment and cell motility protein 1 [K12366]
- mbc (129798623): dedicator of cytokinesis protein 1 [K13708]
- ATP8A (129799397): phospholipid-transporting ATPase [K14802; EC 7.6.2.1]
- iPLA2-VIA (129800732): calcium-independent phospholipase A2 [K16343; EC 3.1.1.4]
- 129802255: anoctamin-4 [K19499]
- Vps8 (129802890): vacuolar protein sorting-associated protein 8 [K20178]
- Vps11 (129804075): vacuolar protein sorting-associated protein 11 [K20179]
- dor (129808266): vacuolar protein sorting-associated protein 18 [K20181]
- car (129799208): vacuolar protein sorting-associated protein 33A [K20182]
- Vps39 (129809462): Vam6/Vps39-like protein vacuolar protein sorting-associated protein 39 [K20183]
- lt (129805697): vacuolar protein sorting-associated protein 41 [K20184]
- ced-6 (129801862): PTB domain-containing engulfment adapter protein 1 [K23285]
- drpr (129804306): multiple epidermal growth factor-like domains protein 10/11 [K24068]
- 129808196: XK-related protein 4/6/7 [K26811]
- CDC50 (129809635): cell cycle control protein 50 [K26935]
